L-phenylalanine degradation V

Organism: Zea mays Oh7B
Source: MaizeGDB_E2P2_Oh7B E2P2 pathway table (computationally predicted pathway/genome database)

Identifier: PWY-7158
Pathway class: L-phenylalanine Degradation
Evidence in the reference record: computational, experimental
References: PMID 20959559

Summary (from the reference record of this pathway):
Phenylalanine hydroxylase (PAH) catalyzes the degradation of phenylalanine to tyrosine. The enzyme was reported in human, animal and some microbes. Deficiency of PAH in human is related to the metabolic disorder phenylketonuria. It is only very recent, through a phylogenetic and biochemical study, PAH was shown to present in nonflowering plants [PMID 20959559]. Still, there is no evidence for its presence in flowering plants [PMID 20959559, 18245455]. The cofactor for human PAH is tetrahydrobiopterin [PMID 10727395] which however does not exist in plants. In vitro assay of recombinant PAH from chlamydomonas or moss showed highest enzyme activity with 10-formyltetrahydrofolate. Thus 10-formyltetrahydrofolate is very likely to be the in vivo cofactor in plants [PMID 20959559]. PAH reaction converts the cofactor 10-formyltetrahydrofolate to 10-formyltetrahydrofolate-4a-carbinolamine which needs to be recycled back to 10-formyltetrahydrofolate. Similar to the human pathway (see L-phenylalanine degradation I (aerobic)), the cofactor regeneration in plants needs pterin-4a-carbinolamine dehydratase (PCD) and q-dihydropterin reductase (qDHPR). Plant PCD has been identified [18245455], but qDHPR remains to be unknown in plants. The qDHPR reaction seems unlikely to be mediated by dihydrofolate reductase (DHFR, EC 1.5.1.3) because PAH and PCD are both plastidial yet DHFR is in mitochondria [PMID 21275646].

Reaction steps:
1. 4a-hydroxy-N10-formyltetrahydrofolate => an N10-formyl-7,8-dihydrofolate + H2O (EC 4.2.1.96; RXN-13908)
   enzyme: 4a-hydroxytetrahydrobiopterin dehydratase, encoded by Zm00038ab065000, Zm00038ab160670
   follows step 3
2. an N10-formyl-7,8-dihydrofolate + NADH + H+ => an N10-formyltetrahydrofolate + NAD+ (EC 1.5.1.34; RXN-13909)
   no enzyme is linked to this step in the database
3. L-phenylalanine + an N10-formyltetrahydrofolate + dioxygen => 4a-hydroxy-N10-formyltetrahydrofolate + L-tyrosine (EC 1.14.16.1; RXN-13907)
   no enzyme is linked to this step in the database

Genes (2): Zm00038ab065000, Zm00038ab160670
